Organism: Thermochaetoides thermophila DSM 1495. Proteins placed by automatic annotation (unreviewed entries).

Sub-pathway: UMP from orotate
Step 1 of 2: orotate phosphoribosyltransferase (EC 2.4.2.10). Genes: CTHT_0029650 (G0S8F0)
  orotidine 5'-phosphate + diphosphate = orotate + 5-phospho-alpha-D-ribose 1-diphosphate [RHEA:10380]

Not placed at a step:
Member: dihydroorotate oxidase (fumarate) (EC 1.3.98.1). Genes: CTHT_0063240 (G0SEC3)
  (S)-dihydroorotate + fumarate = orotate + succinate [RHEA:30059]
Other members. Genes: CTHT_0006880 (G0RYJ1), CTHT_0063400 (G0SED9)

Pathway: UMP biosynthesis via de novo pathway (pyrimidine metabolism) in Thermochaetoides thermophila DSM 1495.
